A KEGG organism pathway
Organism: Halorubrum salinarum (Prokaryotes > Archaea > Methanobacteriota > Halorubrum)
Projected from a reference pathway through KEGG orthologs, so not all of it need apply to this organism.

[Reactions]
- Succinate + Quinone => Fumarate + Hydroquinone. Quinone + Succinate <=> Hydroquinone + Fumarate (R02164, EC 1.3.5.1). Catalysed by succinate dehydrogenase flavoprotein subunit: HPS36_07225, HPS36_09565; succinate dehydrogenase iron-sulfur subunit: HPS36_09560; succinate dehydrogenase cytochrome b subunit: sdhC (HPS36_09550); succinate dehydrogenase membrane anchor subunit: HPS36_09555.
- Ubiquinone + NADH + H+ => Ubiquinol + NAD+. Ubiquinone + NADH + H+ + 4 H+ <=> Ubiquinol + NAD+ + 4 H+ (R11945, EC 7.1.1.2). Catalysed by NADH-quinone oxidoreductase subunit A: HPS36_02525; NADH-quinone oxidoreductase subunit B: HPS36_02520; NADH-quinone oxidoreductase subunit H: HPS36_02510; NADH-quinone oxidoreductase subunit I: HPS36_02505; NADH-quinone oxidoreductase subunit J: HPS36_02495, HPS36_02500; NADH-quinone oxidoreductase subunit K: nuoK (HPS36_02490); NADH-quinone oxidoreductase subunit L: nuoL (HPS36_02485); NADH-quinone oxidoreductase subunit M: HPS36_02480; NADH-quinone oxidoreductase subunit N: HPS36_02475; NADH-quinone oxidoreductase subunit C/D: HPS36_02515, HPS36_13575.

[Other genes on the map]
- HPS36_02330: FAD-dependent oxidoreductase [K03885; EC 1.6.5.9]
- HPS36_08930: protoheme IX farnesyltransferase [K02257; EC 2.5.1.141]
- HPS36_00990: cytochrome C oxidase subunit IV family protein [K02277; EC 7.1.1.9]
- HPS36_08970: b(o/a)3-type cytochrome-c oxidase subunit 1 [K02274; EC 7.1.1.9]
- HPS36_01035: cbb3-type cytochrome c oxidase subunit I [K15408; EC 7.1.1.9]
- HPS36_16490: cbb3-type cytochrome c oxidase subunit I [K15408; EC 7.1.1.9]
- coxB (HPS36_01040): cytochrome c oxidase subunit II [K02275; EC 7.1.1.9]
- HPS36_08965: cupredoxin domain-containing protein [K02275; EC 7.1.1.9]
- HPS36_11250: hypothetical protein [K02275; EC 7.1.1.9]
- HPS36_11415: COX15/CtaA family protein [K02259; EC 1.17.99.9]
- HPS36_05445: ATP synthase subunit A [K02117; EC 7.1.2.2, 7.2.2.1]
- HPS36_05440: V-type ATP synthase subunit B [K02118]
- HPS36_05455: V-type ATP synthase subunit C [K02119]
- HPS36_05435: V-type ATP synthase subunit D [K02120]
- HPS36_05460: V-type ATP synthase subunit E [K02121]
- HPS36_05450: V-type ATP synthase subunit F [K02122]
- ahaH (HPS36_05475): ATP synthase archaeal subunit H [K02107]
- HPS36_05470: V-type ATP synthase subunit I [K02123]
- HPS36_05465: hypothetical protein [K02124]
- HPS36_05025: inorganic diphosphatase [K01507; EC 3.6.1.1]

This pathway is Oxidative phosphorylation - Halorubrum salinarum.
KEGG pathway hsai00190
Class: Metabolism > Energy metabolism

[Modules complete in this genome]
- Succinate dehydrogenase, prokaryotes (M00149)
- Cytochrome c oxidase, prokaryotes (M00155)
- V/A-type ATPase, prokaryotes (M00159)
